Pathway: Carbon fixation in photosynthetic organisms - Candidatus Reidiella endopervernicosa
KEGG pathway rev00710
Organism: Candidatus Reidiella endopervernicosa (Prokaryotes > Bacteria > other Gammaproteobacteria > Reidiella)
Genes are placed on KEGG's reference pathway by orthology. The organism may not use every step.
Class: Metabolism > Energy metabolism

CAM (Crassulacean acid metabolism), dark (module M00168, complete in this genome)
1) Phosphoenolpyruvate + CO2 => Oxaloacetate. Orthophosphate + Oxaloacetate <=> H2O + Phosphoenolpyruvate + CO2 (R00345, EC 4.1.1.31). Catalysed by phosphoenolpyruvate carboxylase: ppc (HUE57_08020).
2) Oxaloacetate => (S)-Malate. (S)-Malate + NAD+ <=> Oxaloacetate + NADH + H+ (R00342, EC 1.1.1.37). Catalysed by malate dehydrogenase: HUE57_12040, HUE57_12045.

Reductive pentose phosphate cycle (Calvin cycle) (module M00165, partly present)
1) CO2 + D-Ribulose 1,5-bisphosphate => 3-Phospho-D-glycerate. D-Ribulose 1,5-bisphosphate + CO2 + H2O <=> 2 3-Phospho-D-glycerate (R00024, EC 4.1.1.39). Catalysed by ribulose-bisphosphate carboxylase large chain: HUE57_00090, HUE57_04330; ribulose-bisphosphate carboxylase small chain: HUE57_04335.
2) 3-Phospho-D-glycerate => 3-Phospho-D-glyceroyl phosphate. ATP + 3-Phospho-D-glycerate <=> ADP + 3-Phospho-D-glyceroyl phosphate (R01512, EC 2.7.2.3). Catalysed by phosphoglycerate kinase: HUE57_00170.
3) 3-Phospho-D-glyceroyl phosphate => D-Glyceraldehyde 3-phosphate. D-Glyceraldehyde 3-phosphate + Orthophosphate + NAD+ <=> 3-Phospho-D-glyceroyl phosphate + NADH + H+ (R01061, EC 1.2.1.12). Catalysed by glyceraldehyde 3-phosphate dehydrogenase (phosphorylating): gap (HUE57_00175).
4) D-Glyceraldehyde 3-phosphate <=> Glycerone phosphate (R01015, EC 5.3.1.1). Catalysed by triosephosphate isomerase (TIM): HUE57_09465.
5) D-Glyceraldehyde 3-phosphate + Glycerone phosphate => D-Fructose 1,6-bisphosphate. D-Fructose 1,6-bisphosphate <=> Glycerone phosphate + D-Glyceraldehyde 3-phosphate (R01068, EC 4.1.2.13). Catalysed by fructose-bisphosphate aldolase, class II: HUE57_00160, HUE57_04370.
6) D-Fructose 1,6-bisphosphate => D-Fructose 6-phosphate. Reaction R00762. No gene is listed for this step.
7) D-Fructose 6-phosphate + D-Glyceraldehyde 3-phosphate <=> D-Erythrose 4-phosphate + D-Xylulose 5-phosphate (R01067, EC 2.2.1.1). Catalysed by transketolase: tkt (HUE57_00180).
8) D-Erythrose 4-phosphate + Glycerone phosphate => Sedoheptulose 1,7-bisphosphate. Sedoheptulose 1,7-bisphosphate <=> Glycerone phosphate + D-Erythrose 4-phosphate (R01829, EC 4.1.2.13). Catalysed by fructose-bisphosphate aldolase, class II: HUE57_00160, HUE57_04370.
9) From the product of step 7: D-Erythrose 4-phosphate + D-Fructose 6-phosphate => Sedoheptulose 7-phosphate + D-Glyceraldehyde 3-phosphate. Reaction R08575. No gene is listed for this step.
10) From the product of step 8: Sedoheptulose 1,7-bisphosphate => Sedoheptulose 7-phosphate. Reaction R01845. No gene is listed for this step.
11) Sedoheptulose 7-phosphate + D-Glyceraldehyde 3-phosphate <=> D-Ribose 5-phosphate + D-Xylulose 5-phosphate (R01641, EC 2.2.1.1). Catalysed by transketolase: tkt.
12) D-Ribose 5-phosphate <=> D-Ribulose 5-phosphate (R01056, EC 5.3.1.6). Catalysed by ribose 5-phosphate isomerase A: rpiA (HUE57_05975).
13) From the product of step 11: D-Xylulose 5-phosphate => D-Ribulose 5-phosphate. D-Ribulose 5-phosphate <=> D-Xylulose 5-phosphate (R01529, EC 5.1.3.1). Catalysed by ribulose-phosphate 3-epimerase: rpe (HUE57_18475).
14) D-Ribulose 5-phosphate => D-Ribulose 1,5-bisphosphate. ATP + D-Ribulose 5-phosphate <=> ADP + D-Ribulose 1,5-bisphosphate (R01523, EC 2.7.1.19). Catalysed by phosphoribulokinase: HUE57_05900.

Further reactions
(S)-Malate <=> Pyruvate + CO2. (S)-Malate + NADP+ <=> Pyruvate + CO2 + NADPH + H+ (R00216, EC 1.1.1.40). Catalysed by malate dehydrogenase (oxaloacetate-decarboxylating)(NADP+): HUE57_04845.

Modules complete in this genome
CAM (Crassulacean acid metabolism), dark (M00168)
